L-methionine biosynthesis via de novo pathway in Methylomonas denitrificans

Class: Amino-acid biosynthesis. Proteins placed by automatic annotation (unreviewed entries).

Sub-pathway: L-homoserine from L-aspartate
Step 1 of 3: aspartate kinase (EC 2.7.2.4). Genes: JT25_003950 (A0A140E5H2)
  L-aspartate + ATP = 4-phospho-L-aspartate + ADP [RHEA:23776]
Step 2 of 3: aspartate-semialdehyde dehydrogenase (EC 1.2.1.11). Genes: asd (JT25_014040, A0A126T6A3)
  L-aspartate 4-semialdehyde + phosphate + NADP(+) = 4-phospho-L-aspartate + NADPH + H(+) [RHEA:24284]
Step 3 of 3: homoserine dehydrogenase (EC 1.1.1.3). Genes: JT25_021130 (A0A140E6D3)
  L-homoserine + NAD(+) = L-aspartate 4-semialdehyde + NADH + H(+) [RHEA:15757]

Sub-pathway: O-succinyl-L-homoserine from L-homoserine
Step 1 of 1: homoserine O-succinyltransferase (EC 2.3.1.46). Genes: metAS (JT25_005855, A0A126T1R5)
  L-homoserine + succinyl-CoA = O-succinyl-L-homoserine + CoA [RHEA:22008]

Sub-pathway: L-homocysteine from O-succinyl-L-homoserine
Step 1 of 1. Genes: metZ (JT25_020745, A0A140E659)
  O-succinyl-L-homoserine + hydrogen sulfide = L-homocysteine + succinate [RHEA:27826]

Sub-pathway: L-methionine from L-homocysteine (MetH route)
Step 1 of 1: methionine synthase (EC 2.1.1.13). Genes: JT25_010155 (A0A126T452)
  (6S)-5-methyl-5,6,7,8-tetrahydrofolate + L-homocysteine = (6S)-5,6,7,8-tetrahydrofolate + L-methionine [RHEA:11172]
